One subsystem of EMBL GEMs Actinomadura chibensis NBRC 106107, a genome-scale metabolic model of Actinomadura chibensis NBRC 106107: 40 reactions and 50 genes.
The model file names no subsystems; reactions are grouped by the subsystem or pathway that their identifiers have in BiGG, VMH, KEGG or MetaCyc, so a group may be only a fragment of its pathway.

1. Acetylornithine deacetylase, EC 3.5.1.16
   N2-Acetyl-L-ornithine + H2O -> Acetate + Ornithine  (cytosol)
   Genes: WP_067892180.1 or WP_067898479.1 or WP_067904816.1

2. Ornithine carbamoyltransferase, EC 2.1.3.3
   Carbamoyl phosphate + Ornithine <-> L-Citrulline + H+ + Phosphate  (cytosol)
   Genes: WP_067887219.1 or WP_067905642.1

3. Argininosuccinate synthase, EC 6.3.4.5
   L-Aspartate + ATP + L-Citrulline -> AMP + N(omega)-(L-Arginino)succinate + H+ + Diphosphate  (cytosol)
   Genes: WP_067905647.1

4. Argininosuccinate lyase, EC 4.3.2.1
   N(omega)-(L-Arginino)succinate <-> L-Arginine + Fumarate  (cytosol)
   Genes: WP_067905649.1

5. Arginine decarboxylase, EC 4.1.1.19
   L-Arginine + H+ -> Agmatine + CO2  (cytosol)
   Genes: WP_067892439.1

6. Agmatinase, EC 3.5.3.11
   Agmatine + H2O -> Putrescine + Urea  (cytosol)
   Genes: WP_067889040.1 or WP_067904407.1

7. Putrescine Transaminase, EC 2.6.1.82
   2-Oxoglutarate + Putrescine -> 4-Aminobutanal + L-Glutamate  (cytosol)
   Genes: WP_067890046.1

8. Aminobutyraldehyde dehydrogenase, EC 1.2.1.3
   4-Aminobutanal + H2O + Nicotinamide adenine dinucleotide -> 4-Aminobutanoate + 2 H+ + Nicotinamide adenine dinucleotide - reduced  (cytosol)
   Genes: WP_067884002.1 or WP_067902846.1

9. 4-aminobutyrate transaminase, EC 2.6.1.19
   4-Aminobutanoate + 2-Oxoglutarate -> L-Glutamate + Succinic semialdehyde  (cytosol)
   Genes: WP_067890046.1 or WP_067892108.1 or WP_067897166.1 or WP_083980782.1

10. N-acetylglutamate synthase, EC 2.3.1.1
   Acetyl-CoA + L-Glutamate -> N-Acetyl-L-glutamate + Coenzyme A + H+  (cytosol)
   Genes: WP_067902443.1 or WP_067905639.1

11. Acetylglutamate kinase, EC 2.7.2.8
   N-Acetyl-L-glutamate + ATP -> N-Acetyl-L-glutamyl 5-phosphate + ADP  (cytosol)
   Genes: WP_067905641.1

12. N-acetyl-g-glutamyl-phosphate reductase, EC 1.2.1.38
   N-Acetyl-L-glutamate 5-semialdehyde + Nicotinamide adenine dinucleotide phosphate + Phosphate <-> N-Acetyl-L-glutamyl 5-phosphate + H+ + Nicotinamide adenine dinucleotide phosphate - reduced  (cytosol)
   Genes: WP_067905636.1

13. Acetylornithine transaminase, EC 2.6.1.11
   N2-Acetyl-L-ornithine + 2-Oxoglutarate <-> N-Acetyl-L-glutamate 5-semialdehyde + L-Glutamate  (cytosol)
   Genes: WP_067905657.1 or WP_083980782.1

14. N-acetylornithine deacetylase
   N-Acetyl-L-glutamate 5-semialdehyde + H2O -> Acetate + L-Glutamate 5-semialdehyde  (cytosol)
   Genes: WP_067892180.1 or WP_067898479.1 or WP_067904816.1

15. L-glutamate 5-semialdehyde dehydratase (spontaneous)
   L-Glutamate 5-semialdehyde -> 1-Pyrroline-5-carboxylate + H+ + H2O  (cytosol)
   Genes: none (spontaneous)

16. 1-pyrroline-5-carboxylate dehydrogenase, EC 1.5.1.12
   1-Pyrroline-5-carboxylate + 2 H2O + Nicotinamide adenine dinucleotide -> L-Glutamate + H+ + Nicotinamide adenine dinucleotide - reduced  (cytosol)
   Genes: WP_067901693.1

17. Glutamate 5-kinase, EC 2.7.2.11
   ATP + L-Glutamate -> ADP + L-Glutamate 5-phosphate  (cytosol)
   Genes: WP_067903900.1

18. Glutamate-5-semialdehyde dehydrogenase, EC 1.2.1.41
   L-Glutamate 5-phosphate + H+ + Nicotinamide adenine dinucleotide phosphate - reduced -> L-Glutamate 5-semialdehyde + Nicotinamide adenine dinucleotide phosphate + Phosphate  (cytosol)
   Genes: WP_067903897.1

19. Glutamate 5 semialdehyde dehydrogenase, EC 1.2.1.41
   L-Glutamate 5-phosphate + H+ + Nicotinamide adenine dinucleotide - reduced -> L-Glutamate 5-semialdehyde + Nicotinamide adenine dinucleotide + Phosphate  (cytosol)
   Genes: WP_067903897.1

20. 2-keto-4-methylthiobutyrate transamination, EC 2.6.1.5, 2.6.1.57
   L-Glutamate + 2-keto-4-methylthiobutyrate -> 2-Oxoglutarate + L-Methionine  (cytosol)
   Genes: WP_083981572.1

21. Ornithine transaminase, EC 2.6.1.13
   2-Oxoglutarate + Ornithine -> L-Glutamate + L-Glutamate 5-semialdehyde  (cytosol)
   Genes: WP_067905616.1 or WP_083980782.1

22. Pyrroline-5-carboxylate reductase, EC 1.5.1.2
   1-Pyrroline-5-carboxylate + 2 H+ + Nicotinamide adenine dinucleotide phosphate - reduced -> Nicotinamide adenine dinucleotide phosphate + L-Proline  (cytosol)
   Genes: WP_067905842.1

23. Proline dehydrogenase, EC 1.5.99.8
   Flavin adenine dinucleotide oxidized + L-Proline -> 1-Pyrroline-5-carboxylate + Flavin adenine dinucleotide reduced + H+  (cytosol)
   Genes: WP_067905834.1

24. Pyrroline-5-carboxylate reductase(nadh), EC 1.5.99.8
   1-Pyrroline-5-carboxylate + 2 H+ + Nicotinamide adenine dinucleotide - reduced -> Nicotinamide adenine dinucleotide + L-Proline  (cytosol)
   Genes: WP_067905842.1

25. Succinate-semialdehyde dehydrogenase (NAD), EC 1.2.1.24
   H2O + Nicotinamide adenine dinucleotide + Succinic semialdehyde -> 2 H+ + Nicotinamide adenine dinucleotide - reduced + Succinate  (cytosol)
   Genes: WP_067885941.1 or WP_067888374.1 or WP_083980925.1 or WP_083981353.1 or (WP_067886138.1 and WP_067888971.1)

26. Succinate-semialdehyde dehydrogenase (NADP), EC 1.2.1.79
   H2O + Nicotinamide adenine dinucleotide phosphate + Succinic semialdehyde -> 2 H+ + Nicotinamide adenine dinucleotide phosphate - reduced + Succinate  (cytosol)
   Genes: WP_067885028.1 or WP_067885941.1 or WP_067886138.1 or WP_067887861.1 or WP_067888374.1 or WP_067888971.1 or WP_083981353.1 or (WP_067886138.1 and WP_067888971.1)

27. Spermidine synthase, EC 2.5.1.16
   S-Adenosylmethioninamine + Putrescine -> 5-Methylthioadenosine + H+ + Spermidine  (cytosol)
   Genes: WP_083980692.1

28. 5  methylthioadenosine phosphorylase, EC 2.4.2.28
   5-Methylthioadenosine + Phosphate -> Adenine + 5-Methylthio-5-deoxy-D-ribose 1-phosphate  (cytosol)
   Genes: WP_067892225.1

29. 5-methylthioribose-1-phosphate isomerase, EC 5.3.1.23
   5-Methylthio-5-deoxy-D-ribose 1-phosphate <-> 5-Methylthio-5-deoxy-D-ribulose 1-phosphate  (cytosol)
   Genes: WP_067890385.1

30. 5-Methylthio-5-deoxy-D-ribulose 1-phosphate dehydratase, EC 4.2.1.109
   5-Methylthio-5-deoxy-D-ribulose 1-phosphate -> H2O + 2,3-diketo-5-methylthio-1-phosphopentane  (cytosol)

31. 2,3-diketo-5-methylthio-1-phosphopentane degradation reaction
   3 H2O + 2 Nicotinamide adenine dinucleotide + 2,3-diketo-5-methylthio-1-phosphopentane -> Formate + 4 H+ + 2 Nicotinamide adenine dinucleotide - reduced + Phosphate + 2-keto-4-methylthiobutyrate  (cytosol)

32. L Arginine pyruvate transaminase, EC 2.6.1.84
   L-Arginine + Pyruvate <-> L-Alanine + 2-Oxoarginine  (cytosol)
   Genes: WP_067898139.1

33. Oxoarginine decarboxylase, EC 4.1.1.75
   H+ + 2-Oxoarginine -> CO2 + 4-Guanidinobutanal  (cytosol)
   Genes: WP_067898499.1

34. 4 Guanidinobutanoate, EC 1.2.1.54
   H2O + Nicotinamide adenine dinucleotide + 4-Guanidinobutanal -> 2 H+ + Nicotinamide adenine dinucleotide - reduced + 4 Guanidinobutanoate  (cytosol)
   Genes: WP_067897121.1

35. 4-Guanidinobutanoate amidinohydrolase, EC 3.5.3.7
   H2O + 4 Guanidinobutanoate -> 4-Aminobutanoate + Urea  (cytosol)
   Genes: WP_067892176.1

36. Ornithine cyclodeaminase, EC 4.3.1.12
   Ornithine -> Ammonium + L-Proline  (cytosol)
   Genes: WP_067886120.1 or WP_067890148.1 or WP_067890163.1

37. Ornithine Decarboxylase, EC 4.1.1.17
   H+ + Ornithine -> CO2 + Putrescine  (cytosol)
   Genes: WP_067892439.1

38. Adenosylmethionine decarboxylase, EC 4.1.1.50
   S-Adenosyl-L-methionine + H+ -> S-Adenosylmethioninamine + CO2  (cytosol)

39. Aminopeptidase (pro-gly)
   H2O + L-Prolinylglycine -> Glycine + L-Proline  (cytosol)
   Genes: WP_067884859.1 or WP_067891172.1

40. Carbamoyl-phosphate synthase (glutamine-hydrolysing), EC 6.3.5.5
   2 ATP + L-Glutamine + H2O + Bicarbonate -> 2 ADP + Carbamoyl phosphate + L-Glutamate + 2 H+ + Phosphate  (cytosol)
   Genes: WP_067885043.1 or WP_067885045.1

Genes: WP_067890046.1, WP_067892108.1, WP_067897166.1, WP_083980782.1, WP_067884002.1, WP_067902846.1, WP_067905641.1, WP_067902443.1, WP_067905639.1, WP_067892180.1, WP_067898479.1, WP_067904816.1, WP_067905657.1, WP_067889040.1, WP_067904407.1, WP_067905636.1, WP_067884859.1, WP_067891172.1, WP_067892439.1, WP_067905649.1, WP_067905647.1, WP_067898139.1, WP_067885043.1, WP_067885045.1, WP_067903897.1, WP_067897121.1, WP_067903900.1, WP_067892176.1, WP_067892225.1, WP_067890385.1, WP_067898499.1, WP_067887219.1, WP_067905642.1, WP_067886120.1, WP_067890148.1, WP_067890163.1, WP_067905616.1, WP_067901693.1, WP_067905842.1, WP_067905834.1, WP_083980692.1, WP_067885941.1, WP_067888374.1, WP_083980925.1, WP_083981353.1, WP_067886138.1, WP_067888971.1, WP_067885028.1, WP_067887861.1, WP_083981572.1

Subsystem: Arginine and proline metabolism